Organism: Aliirhizobium cellulosilyticum. Proteins placed by automatic annotation (unreviewed entries).

Sub-pathway: succinyl-CoA from propanoyl-CoA
Step 1 of 3: propionyl-CoA carboxylase (EC 6.4.1.3). Genes: GGE31_002674 (A0A7W6TH08)
  propanoyl-CoA + hydrogencarbonate + ATP = (S)-methylmalonyl-CoA + ADP + phosphate + H(+) [RHEA:23720]

Pathway: propanoyl-CoA degradation (metabolic intermediate metabolism) in Aliirhizobium cellulosilyticum.
